Fatty acids biosynthesis in Candidatus Sulfidibacterium hydrothermale

Genome GCF_020149915.1 (Bacteroidota); 12 of 15 orthologous groups present.

- AccC, Biotin carboxylase (COG0439; EC 6.3.4.14): LA303_RS00275 (WP_240525942.1, 394 aa)
- FabD, Malonyl CoA-acyl carrier protein transacylase (COG0331; EC 2.3.1.39): LA303_RS00815 (WP_240526046.1, 292 aa)
- FabH, 3-oxoacyl-[acyl-carrier-protein] synthase III (COG0332; EC 2.3.1.41;EC 2.3.1.180): LA303_RS01365 (WP_240526149.1, 335 aa), LA303_RS04550 (WP_240526750.1, 361 aa)
- FabG, 3-oxoacyl-[acyl-carrier-protein] reductase (COG1028; EC 1.1.1.100): LA303_RS00675 (WP_240526019.1, 254 aa), LA303_RS01175 (WP_262901528.1, 256 aa), LA303_RS02630 (WP_240526385.1, 248 aa), LA303_RS04225 (WP_240526689.1, 269 aa), LA303_RS10010 (WP_240525166.1, 294 aa)
- FabA, 3-hydroxymyristoyl/3-hydroxydecanoyl-[acyl carrier protein] dehydratase (COG0764; EC 4.2.1.59): LA303_RS13475 (WP_262901450.1, 158 aa)
- FabI, Enoyl-[acyl-carrier-protein] reductase (COG0623; EC 1.3.1.9): LA303_RS03700 (WP_240526587.1, 285 aa)
- FabB, 3-oxoacyl-[acyl-carrier-protein] synthase (COG0304; EC 2.3.1.41): LA303_RS13225 (WP_240525852.1, 418 aa)
- PaaJ, Acetyl-CoA acetyltransferase (COG0183; EC 2.3.1.9): LA303_RS03020 (WP_240526460.1, 415 aa), LA303_RS07515 (WP_240524672.1, 390 aa)
- FadB, 3-hydroxyacyl-CoA dehydrogenase (COG1250; EC 1.1.1.35): LA303_RS01585 (WP_240526190.1, 296 aa), LA303_RS03015 (WP_240526459.1, 447 aa), LA303_RS07520 (WP_240524673.1, 800 aa), LA303_RS10505 (WP_240525354.1, 319 aa)
- CaiD, Enoyl-CoA hydratase/carnithine racemase (COG1024; EC 4.2.1.17;EC 4.2.1.149): LA303_RS03010 (WP_240526458.1, 258 aa), LA303_RS07520 (WP_240524673.1, 800 aa), LA303_RS09060 (WP_240524953.1, 259 aa), LA303_RS12415 (WP_240525697.1, 271 aa)
- CaiA, Acyl-CoA dehydrogenase (COG1960; EC 1.3.99.-): LA303_RS00550 (WP_240525994.1, 390 aa), LA303_RS01500 (WP_240526174.1, 418 aa), LA303_RS07510 (WP_240524671.1, 594 aa), LA303_RS08255 (WP_240524806.1, 588 aa), LA303_RS08260 (WP_240524807.1, 380 aa), LA303_RS11185 (WP_240525478.1, 380 aa), LA303_RS12400 (WP_240525696.1, 381 aa)
- AcpP, Acyl carrier protein (COG0236): LA303_RS13220 (WP_240525851.1, 77 aa)
Not found in this genome: AccA (COG0825), AccB (COG0511), AccD (COG0777)
